L-methionine biosynthesis via de novo pathway in Chitinophaga eiseniae

Class: Amino-acid biosynthesis. Proteins placed by automatic annotation (unreviewed entries).

Sub-pathway: L-homocysteine from O-succinyl-L-homoserine
Step 1 of 1. Genes: metZ (SAMN04488128_107203, A0A1T4U096), metZ (HGH91_04105, A0A847SDG5)
  O-succinyl-L-homoserine + hydrogen sulfide = L-homocysteine + succinate [RHEA:27826]

Sub-pathway: L-homoserine from L-aspartate
Step 1 of 3: aspartate kinase (EC 2.7.2.4). Genes: SAMN04488128_101358 (A0A1T4KXA8), SAMN04488128_103567 (A0A1T4SV02), HGH91_24810 (A0A847SJ29), HGH91_19250 (A0A847SNC6)
  L-aspartate + ATP = 4-phospho-L-aspartate + ADP [RHEA:23776]
Step 1 of 3: aspartate kinase (EC 2.7.2.4); homoserine dehydrogenase (EC 1.1.1.3). Genes: SAMN04488128_103594 (A0A1T4SVC4), thrA (HGH91_19125, A0A847SC12)
  L-aspartate + ATP = 4-phospho-L-aspartate + ADP [RHEA:23776]
  L-homoserine + NAD(+) = L-aspartate 4-semialdehyde + NADH + H(+) [RHEA:15757]
  L-homoserine + NADP(+) = L-aspartate 4-semialdehyde + NADPH + H(+) [RHEA:15761]
Step 2 of 3: aspartate-semialdehyde dehydrogenase (EC 1.2.1.11). Genes: asd (SAMN04488128_102960, A0A1T4RA17), asd (HGH91_11055, A0A847SP14)
  L-aspartate 4-semialdehyde + phosphate + NADP(+) = 4-phospho-L-aspartate + NADPH + H(+) [RHEA:24284]
Step 3 of 3: homoserine dehydrogenase (EC 1.1.1.3). Genes: SAMN04488128_105120 (A0A1T4TI46), HGH91_15200 (A0A847SIK8)
  L-homoserine + NADP(+) = L-aspartate 4-semialdehyde + NADPH + H(+) [RHEA:15761]

Sub-pathway: L-methionine from L-homocysteine (MetE route)
Step 1 of 1: 5-methyltetrahydropteroyltriglutamate--homocysteine S-methyltransferase (EC 2.1.1.14). Genes: metE (SAMN04488128_101691, A0A1T4LKI5), metE (SAMN04488128_1011113, A0A1T4MHP1), metE (HGH91_23665, A0A847SN55)
  5-methyltetrahydropteroyltri-L-glutamate + L-homocysteine = tetrahydropteroyltri-L-glutamate + L-methionine [RHEA:21196]

Sub-pathway: L-methionine from L-homocysteine (MetH route)
Step 1 of 1: methionine synthase (EC 2.1.1.13). Genes: SAMN04488128_1021364 (A0A1T4RP15), metH (HGH91_09185, A0A847SM95)
  (6S)-5-methyl-5,6,7,8-tetrahydrofolate + L-homocysteine = (6S)-5,6,7,8-tetrahydrofolate + L-methionine [RHEA:11172]

Sub-pathway: O-acetyl-L-homoserine from L-homoserine
Step 1 of 1: homoserine O-acetyltransferase (EC 2.3.1.31). Genes: metXA (SAMN04488128_107201, A0A1T4U0F3), metX (HGH91_04115, A0A847SFM8)
  L-homoserine + acetyl-CoA = O-acetyl-L-homoserine + CoA [RHEA:13701]
